Lipopolysaccharide biosynthesis in Stenotrophobium rhamnosiphilum

Class: Bacterial outer membrane biogenesis. Proteins placed by automatic annotation (unreviewed entries).

Member: 3-deoxy-8-phosphooctulonate synthase (EC 2.5.1.55). Genes: kdsA (CJD38_05670, A0A2T5MHU0)
  D-arabinose 5-phosphate + phosphoenolpyruvate + H2O = 3-deoxy-alpha-D-manno-2-octulosonate-8-phosphate + phosphate [RHEA:14053]
Member: Kdo2-lipid IVA acyltransferase (EC 2.3.1.241). Genes: lpxL (CJD38_08975, A0A2T5MFX6), lpxL (CJD38_01610, A0A2T5MJS9)
  an alpha-Kdo-(2->4)-alpha-Kdo-(2->6)-lipid IVA + a fatty acyl-[ACP] = an alpha-Kdo-(2->4)-alpha-Kdo-(2->6)-(acyl)-lipid IVA + holo-[ACP] [RHEA:69396]
